Peptidoglycan biosynthesis in Limnoglobus roseus

Class: Cell wall biogenesis. Proteins placed by automatic annotation (unreviewed entries).

Member: UDP-N-acetylmuramate dehydrogenase (EC 1.3.1.98). Genes: murB (PX52LOC_06085, A0A5C1AIP1)
  UDP-N-acetyl-alpha-D-muramate + NADP(+) = UDP-N-acetyl-3-O-(1-carboxyvinyl)-alpha-D-glucosamine + NADPH + H(+) [RHEA:12248]
